phosphatidylglycerol biosynthesis I (plastidic)

Organism: Eutrema salsugineum
Source: EsalsugineumCyc enzyme list, placed on PMN pathways by enzyme name (computationally predicted pathway/genome database)

Reactions in order:
[CDP-diacylglycerol biosynthesis II]
1. glycerone phosphate + NAD(P)H + H+ => sn-glycerol 3-phosphate + NAD(P)+ (EC 1.1.1.94; GLYC3PDEHYDROGBIOSYN-RXN)
   no enzyme is linked to this step in the database
2. an acyl-[acyl-carrier protein] + sn-glycerol 3-phosphate => a 2-lysophosphatidate + a soluble [acyl-carrier protein] (EC 2.3.1.15; RXN-10462)
   enzyme: acyl-acp:sn-glycerol-3-phosphate 1-O-acyltransferase, encoded by THHALV10016551M.G, THHALV10015521M.G, THHALV10007431M.G, THHALV10013846M.G, THHALV10007540M.G, THHALV10020574M.G, THHALV10028601M.G, THHALV10007347M.G, THHALV10028577M.G, THHALV10007168M.G
3. a 2-lysophosphatidate + an acyl-[acyl-carrier protein] => a phosphatidate + a soluble [acyl-carrier protein] (EC 2.3.1.51; 1-ACYLGLYCEROL-3-P-ACYLTRANSFER-RXN)
   no enzyme is linked to this step in the database
4. CTP + a phosphatidate + H+ => a CDP-diacylglycerol + diphosphate (EC 2.7.7.41; CDPDIGLYSYN-RXN)
   enzyme: CTP:phosphatidate cytidyltransferase, encoded by THHALV10025295M.G, THHALV10026913M.G, THHALV10006014M.G, THHALV10025118M.G, THHALV10017526M.G, THHALV10023471M.G, THHALV10011094M.G, THHALV10001472M.G
5. a CDP-diacylglycerol + sn-glycerol 3-phosphate => CMP + a phosphatidylglycerophosphate + H+ (EC 2.7.8.5; PHOSPHAGLYPSYN-RXN)
   enzyme: phosphatidylglycerophosphate synthase, encoded by THHALV10016968M.G, THHALV10010682M.G
6. a phosphatidylglycerophosphate + H2O => a phosphatidylglycerol + phosphate (EC 3.1.3.27; PGPPHOSPHA-RXN)
   enzyme: phosphatidylglycerophosphatase, encoded by THHALV10006084M.G

Genes (21): THHALV10016551M.G, THHALV10015521M.G, THHALV10007431M.G, THHALV10013846M.G, THHALV10007540M.G, THHALV10020574M.G, THHALV10028601M.G, THHALV10007347M.G, THHALV10028577M.G, THHALV10007168M.G, THHALV10025295M.G, THHALV10026913M.G, THHALV10006014M.G, THHALV10025118M.G, THHALV10017526M.G, THHALV10023471M.G, THHALV10011094M.G, THHALV10001472M.G, THHALV10016968M.G, THHALV10010682M.G, THHALV10006084M.G

Identifier: PWY4FS-7
Pathway class: Phosphatidylglycerol Biosynthesis
Sub-pathways: CDP-diacylglycerol biosynthesis II
Evidence in the reference record: computational

Summary (from the reference record of this pathway):
This pathway occurs in the plastid. Plastid envelop and thylakoid membranes are predominated by glycolipids. Phosphatidylglycerol is the the only phospholipid found in chloroplast thylakoids, and is critical for the structural and functional integrity of the thylakoid membranes. In this pathway, phosphatidylglycerol is assembled de novo from the newly synthesized fatty acids (acyl-ACPs) within the plastid. It is also referred as the prokaryotic pathway. In Arabidopsis, this pathway accounts for about 85% of phosphatidylglycerol in the plastid.
